Organism: Citrullus lanatus subsp. vulgaris cv. Charleston Gray
Source: WatermelonCyc enzyme list, placed on PMN pathways by enzyme name (computationally predicted pathway/genome database)

Reactions in order:
1. choline + dioxygen + 2 reduced ferredoxin [iron-sulfur] cluster + 2 H+ => betaine aldehyde hydrate + H2O + 2 oxidized ferredoxin [iron-sulfur] cluster (EC 1.14.15.7)
   enzyme: choline monooxygenase, encoded by CLCG03G011950
2. betaine aldehyde hydrate <=> betaine aldehyde + H2O (spontaneous)
3. betaine aldehyde + NAD+ + H2O => 2 H+ + glycine betaine + NADH (EC 1.2.1.8)
   enzyme: betaine aldehyde dehydrogenase, encoded by CLCG06G016680

Genes (2): CLCG03G011950, CLCG06G016680

The pathway described above is: glycine betaine biosynthesis III (plants)

Identifier: PWY1F-353
Synonyms: glycine betaine biosynthesis
Pathway class: Betaine Biosynthesis
Linked pathways: choline -> choline biosynthesis I
Evidence in the reference record: computational

Summary (from the reference record of this pathway):
General background Glycine betaine (N,N,N-trimethylglycine) is a very efficient osmolyte found in a wide range of bacteria and plants, where it is accumulated at high cytoplasmic concentrations in response to osmotic stress, to act as an osmoprotectant. In addition to its osmoprotectant activity, glycine betaine is also a potent protectant against mutagenic compounds [PMID 12730887, 15802867] and radiation-induced damage [PMID 12841603]. Glycine betaine can either be taken up directly from the environment, or synthesized. A common biosynthesis pathway for glycine betaine is from choline, utilizing a two-step pathway with betaine aldehyde as intermediate. This pathway is conserved in bacteria and plants, but shows divergence in the enzymes involved. Gram-negative bacteria, Gram-positive bacteria and higher plants all use a betaine aldehyde dehydrogenase (EC 1.2.1.8) to catalyze the conversion of betaine aldehyde to glycine betaine. The choline-to-betaine aldehyde reaction, however, is divergent: Gram-negative bacteria such as E. coli, Pseudomonas aeruginosa, and Synorhizobium meliloti utilize a choline dehydrogenase (EC 1.1.99.1) (see glycine betaine biosynthesis I (Gram-negative bacteria)), Gram-positive bacteria, such as Bacillus subtilis, use an alcohol dehydrogenase (EC 1.1.1.1) (see glycine betaine biosynthesis II (Gram-positive bacteria)), while high plants use a choline monooxygenase (EC 1.14.15.7) (this pathway). Certain Gram-positive bacteria, such as Arthrobacter pascens and Arthrobacter globiformis, as well as the fungus Cylindrocarpon didymun, use yet another enzyme to catalyze this conversion: they use a soluble choline oxidase that catalyzes both steps (see choline degradation II). There exists at least one more variation for the synthesis of glycine betaine, which is found in several halotolerant bacteria. The pathway was found in Halorhodospira halochloris (previously known as Ectothiorhodospira halochloris) and several other organisms, which synthesize glycine betaine from glycine through a series of methylation reactions [PMID 10896953] (see glycine betaine biosynthesis IV (from glycine)). However, since methylation reactions are among the most energy-consuming processes in nature (the regeneration of one active methyl group of S-adenosylmethionine costs the cell 12 ATP equivalents), it is not surprising that this pathway is less common. About this pathway Glycine betain biosynthesis in plants differs from that in bacteria and animal. Plants convert choline to betaine aldehyde by the activity of choline monooxygenase, a Rieske type iron-sulfur-containing enzyme, whereas bacteria and animals catalyze this reaction utilizing either choline dehydrogenase or choline oxidase. The two enzymes of this pathway have been characterized in plants including spinach and sugar beet. Arabidopsis is generally considered a non-glycine betaine accumulating plant [PMID 12192001], yet data suggests the endogenous glycine betaine level can be induced by cold acclimation and water stress [PMID 11378169].
